Organism: Psychrosphaera aestuarii PSC101, genome GCF_017948405.1 (Gammaproteobacteria); 4 of 10 orthologous groups of one pathway present.

- AcoB, Pyruvate/2-oxoglutarate/acetoin dehydrogenase complex, dehydrogenase (E1) component, beta subunit (COG0022; EC 1.2.4.1): J9318_RS08460 (WP_210559508.1, 325 aa)
  N(6)-[(R)-lipoyl]-L-lysyl-[protein] + pyruvate + H(+) = N(6)-[(R)-S(8)-acetyldihydrolipoyl]-L-lysyl-[protein] + CO2
- AceF, Pyruvate/2-oxoglutarate dehydrogenase complex, dihydrolipoamide acyltransferase (E2) component (COG0508; EC 2.3.1.12): J9318_RS07480 (WP_210559326.1, 497 aa), J9318_RS08455 (WP_210559507.1, 535 aa), J9318_RS12545 (WP_210560230.1, 673 aa)
  N(6)-[(R)-dihydrolipoyl]-L-lysyl-[protein] + acetyl-CoA = N(6)-[(R)-S(8)-acetyldihydrolipoyl]-L-lysyl-[protein] + CoA
- AcoA, TPP-dependent pyruvate or acetoin dehydrogenase subunit alpha (COG1071; EC 1.2.4.1): J9318_RS08465 (WP_210559509.1, 403 aa)
  N(6)-[(R)-lipoyl]-L-lysyl-[protein] + pyruvate + H(+) = N(6)-[(R)-S(8)-acetyldihydrolipoyl]-L-lysyl-[protein] + CO2
- AceE, Pyruvate dehydrogenase complex, dehydrogenase (E1) component (COG2609; EC 1.2.4.1): J9318_RS12550 (WP_210560231.1, 891 aa)
  N(6)-[(R)-lipoyl]-L-lysyl-[protein] + pyruvate + H(+) = N(6)-[(R)-S(8)-acetyldihydrolipoyl]-L-lysyl-[protein] + CO2
Not found in this genome: PorA (COG0674), PorB (COG1013), PorG (COG1014), PorD (COG1144), PflD (COG1882), PDC1 (COG3961)

Pathway or system: Pyruvate oxidation.
